Sphingolipid metabolism in Muribaculaceae bacterium sp3 (metagenomic species pangenome msp_1242)
Subsystem of Gut microbiome atlas model msp_1242, a genome-scale metabolic model of Muribaculaceae bacterium sp3 (metagenomic species pangenome msp_1242). It holds 3 reactions.
The model file names no subsystems; reactions are grouped by the subsystem or pathway that their identifiers have in BiGG, VMH, KEGG or MetaCyc, so a group may be only a fragment of its pathway.

- H2O + LacCer -> beta D-Galactose + Glucocerebroside in the cytosol. beta-D-Galactosyl-1,4-beta-D-glucosylceramide galactohydrolase (EC 3.2.1.23), no gene assigned.
- H2O + GM4 -> Neu5Ac + Cerebroside in the cytosol. Acylneuraminyl hydrolase (EC 3.2.1.18), no gene assigned.
- H2O + LacCer -> Galactose + Glucocerebroside in the cytosol. beta-D-Galactosyl-1,4-beta-D-glucosylceramide galactohydrolase (EC 3.2.1.23), no gene assigned.